EMBL GEMs Tindallia californiensis APO: Purine and Pyrimidine Biosynthesis
Organism: Tindallia californiensis APO
22 reactions and 29 genes.
The model file names no subsystems; reactions are grouped by the subsystem or pathway that their identifiers have in BiGG, VMH, KEGG or MetaCyc, so a group may be only a fragment of its pathway.

reaction | equation | compartment | EC | gene rule | PMID
ADSS: Adenylosuccinate synthase | L-Aspartate + GTP + IMP → N6-(1,2-Dicarboxyethyl)-AMP + GDP + 2 H+ + Phosphate | cytosol | 6.3.4.4 | WP_093314949.1 | -
ADSL1r: Adenylsuccinate lyase | N6-(1,2-Dicarboxyethyl)-AMP ⇌ AMP + Fumarate | cytosol | 4.3.2.2 | WP_093313321.1 | -
ADSL2r: Adenylosuccinate lyase | (S)-2-[5-Amino-1-(5-phospho-D-ribosyl)imidazole-4-carboxamido]succinate ⇌ 5-Amino-1-(5-Phospho-D-ribosyl)imidazole-4-carboxamide + Fumarate | cytosol | 4.3.2.2 | WP_093313321.1 | -
AICART: Phosphoribosylaminoimidazolecarboxamide formyltransferase | 10-Formyltetrahydrofolate + 5-Amino-1-(5-Phospho-D-ribosyl)imidazole-4-carboxamide ⇌ 5-Formamido-1-(5-phospho-D-ribosyl)imidazole-4-carboxamide + 5,6,7,8-Tetrahydrofolate | cytosol | 2.1.2.3 | WP_093311659.1 | -
GARFT: Phosphoribosylglycinamide formyltransferase | 10-Formyltetrahydrofolate + N1-(5-Phospho-D-ribosyl)glycinamide ⇌ N2-Formyl-N1-(5-phospho-D-ribosyl)glycinamide + H+ + 5,6,7,8-Tetrahydrofolate | cytosol | 2.1.2.2 | WP_093311662.1 | -
PRFGS: Phosphoribosylformylglycinamidine synthase | ATP + N2-Formyl-N1-(5-phospho-D-ribosyl)glycinamide + L-Glutamine + H2O → ADP + 2-(Formamido)-N1-(5-phospho-D-ribosyl)acetamidine + L-Glutamate + H+ + Phosphate | cytosol | 6.3.5.3 | WP_093309968.1 | -
PRAIS: Phosphoribosylaminoimidazole synthase | ATP + 2-(Formamido)-N1-(5-phospho-D-ribosyl)acetamidine → ADP + 5-amino-1-(5-phospho-D-ribosyl)imidazole + 2 H+ + Phosphate | cytosol | 6.3.3.1 | WP_093311664.1 | -
AIRC2: Phosphoribosylaminoimidazole carboxylase | 5-amino-1-(5-phospho-D-ribosyl)imidazole + ATP + Bicarbonate → 5-phosphoribosyl-5-carboxyaminoimidazole + ADP + H+ + Phosphate | cytosol | 6.3.4.18 | WP_093311668.1 or WP_093314416.1 | -
AIRC3: Phosphoribosylaminoimidazole carboxylase (mutase rxn) | 5-amino-1-(5-phospho-D-ribosyl)imidazole-4-carboxylate ⇌ 5-phosphoribosyl-5-carboxyaminoimidazole | cytosol | 5.4.99.18 | WP_093314416.1 | -
ASPCT: Aspartate carbamoyltransferase | L-Aspartate + Carbamoyl phosphate → N-Carbamoyl-L-aspartate + H+ + Phosphate | cytosol | 2.1.3.2 | WP_093314471.1 and WP_093314473.1 | -
DHORTS: Dihydroorotase | (S)-Dihydroorotate + H2O ⇌ N-Carbamoyl-L-aspartate + H+ | cytosol | 3.5.2.3 | WP_093311578.1 or WP_093312108.1 or WP_093315105.1 | -
CTPS2: CTP synthase (glutamine) | ATP + L-Glutamine + H2O + UTP → ADP + CTP + L-Glutamate + 2 H+ + Phosphate | cytosol | 6.3.4.2 | WP_093313957.1 | -
DHORD5: Dihydroorotic acid (menaquinone-8) | (S)-Dihydroorotate + Menaquinone 8 → Menaquinol 8 + Orotate | cytosol | - | (WP_093310642.1 and WP_093315414.1) or (WP_093315414.1 and WP_093315416.1) | -
ORPT: Orotate phosphoribosyltransferase | Orotidine 5'-phosphate + Diphosphate ⇌ Orotate + 5-Phospho-alpha-D-ribose 1-diphosphate | cytosol | 2.4.2.10 | WP_093312762.1 | -
GLUPRT: Glutamine phosphoribosyldiphosphate amidotransferase | L-Glutamine + H2O + 5-Phospho-alpha-D-ribose 1-diphosphate → L-Glutamate + Diphosphate + 5-Phospho-beta-D-ribosylamine | cytosol | 2.4.2.14 | WP_093312270.1 | -
PRAGSr: Phosphoribosylglycinamide synthase | ATP + Glycine + 5-Phospho-beta-D-ribosylamine ⇌ ADP + N1-(5-Phospho-D-ribosyl)glycinamide + H+ + Phosphate | cytosol | 6.3.4.13 | WP_093311656.1 | -
DHORDi: Dihydoorotic acid dehydrogenase  irreversible | (S)-Dihydroorotate + O2 → Hydrogen peroxide + Orotate | cytosol | 1.3.99.11 | WP_093315414.1 and WP_093315416.1 | -
IMPD: IMP dehydrogenase | H2O + IMP + Nicotinamide adenine dinucleotide → H+ + Nicotinamide adenine dinucleotide - reduced + Xanthosine 5'-phosphate | cytosol | 1.1.1.205 | WP_093310388.1 or WP_093312273.1 or WP_093313273.1 | -
GMPS2: GMP synthase | ATP + L-Glutamine + H2O + Xanthosine 5'-phosphate → AMP + L-Glutamate + GMP + 2 H+ + Diphosphate | cytosol | 6.3.5.2 | WP_093311189.1 or WP_093311678.1 | -
GK2: Guanylate kinase  GMPdATP | DATP + GMP ⇌ DADP + GDP | cytosol | 2.7.4.8 | WP_093313561.1 | -
OMPDC: Orotidine-5'-phosphate decarboxylase | H+ + Orotidine 5'-phosphate → CO2 + UMP | cytosol | 4.1.1.23 | WP_093312967.1 | -
PRASCSi: Phosphoribosylaminoimidazolesuccinocarboxamide synthase | 5-amino-1-(5-phospho-D-ribosyl)imidazole-4-carboxylate + L-Aspartate + ATP → (S)-2-[5-Amino-1-(5-phospho-D-ribosyl)imidazole-4-carboxamido]succinate + ADP + H+ + Phosphate | cytosol | 6.3.2.6 | WP_093312272.1 or WP_093312659.1 | -

Genes: WP_093313321.1, WP_093314949.1, WP_093311659.1, WP_093311668.1, WP_093314416.1, WP_093314471.1, WP_093314473.1, WP_093313957.1, WP_093310642.1, WP_093315414.1, WP_093315416.1, WP_093311578.1, WP_093312108.1, WP_093315105.1, WP_093311662.1, WP_093313561.1, WP_093312270.1, WP_093311189.1, WP_093311678.1, WP_093310388.1, WP_093312273.1, WP_093313273.1, WP_093312967.1, WP_093312762.1, WP_093311656.1, WP_093311664.1, WP_093312272.1, WP_093312659.1, WP_093309968.1